phaeogem Schizocladia ischiensis: tetrapyrrole biosynthesis II (from glycine)
Organism: Schizocladia ischiensis
4 reactions and 7 genes.

reaction | equation | compartment | EC | gene rule | PMID
5-AMINOLEVULINIC-ACID-SYNTHASE-RXN: Succinyl-CoA:glycine C-succinyl-transferase(decarboxylating) | H+ + glycine + succinyl-CoA → CO2 + CoA + 5-aminolevulinate | cytosol | - | S_ischiensis_contig1_890_1 | -
PORPHOBILSYNTH-RXN: 5-Aminolevulinate hydro-lyase(adding 5-aminolevulinate and | 2 5-aminolevulinate → H+ + 2 H2O + porphobilinogen | cytosol | - | (S_ischiensis_contig37_11370_1) or (S_ischiensis_contig27_8338_1 and S_ischiensis_contig19_5121_1) or (S_ischiensis_contig1_932_1) | -
OHMETHYLBILANESYN-RXN: Porphobilinogen ammonia-lyase (polymerizing) | 4 porphobilinogen + H2O → preuroporphyrinogen + 4 ammonium | cytosol | - | S_ischiensis_contig3_9035_1 | -
UROGENIIISYN-RXN: Hydroxymethylbilane hydro-lyase(cyclizing) | preuroporphyrinogen → uroporphyrinogen-III + H2O | cytosol | - | S_ischiensis_contig49_13944_1 | -